Arginine biosynthesis in Candidatus Endomicrobium trichonymphae Rs-D17

Genome GCF_000146025.2 (Other_Bacteria); 10 of 12 orthologous groups present.

- ArgA, N-acetylglutamate synthase (COG1246; EC 2.3.1.1): H0I88_RS02580 (WP_015423364.1, 151 aa)
  L-glutamate + acetyl-CoA = N-acetyl-L-glutamate + CoA + H(+)
- ArgJ, Glutamate N-acetyltransferase (ornithine transacetylase) (COG1364; EC 2.3.1.1;EC 2.3.1.35): H0I88_RS05055 (WP_015423675.1, 400 aa)
  L-glutamate + acetyl-CoA = N-acetyl-L-glutamate + CoA + H(+); N(2)-acetyl-L-ornithine + L-glutamate = N-acetyl-L-glutamate + L-ornithine
- ArgB, N-acetylglutamate kinase (COG0548; EC 2.7.2.8): H0I88_RS04085 (WP_015423572.1, 249 aa)
  N-acetyl-L-glutamate + ATP = N-acetyl-L-glutamyl 5-phosphate + ADP
- ArgC, N-acetyl-gamma-glutamylphosphate reductase (COG0002; EC 1.2.1.38): H0I88_RS05060 (WP_015423676.1, 339 aa)
  N-acetyl-L-glutamate 5-semialdehyde + phosphate + NADP(+) = N-acetyl-L-glutamyl 5-phosphate + NADPH + H(+)
- ArgD, Acetylornithine aminotransferase (COG4992; EC 2.6.1.11;EC 2.6.1.17): H0I88_RS04070 (WP_015423571.1, 398 aa)
  N(2)-acetyl-L-ornithine + 2-oxoglutarate = N-acetyl-L-glutamate 5-semialdehyde + L-glutamate; N-succinyl-(2S,6S)-2,6-diaminopimelate + 2-oxoglutarate = (S)-2-succinylamino-6-oxoheptanedioate + L-glutamate
- CarA, Carbamoylphosphate synthase small subunit (COG0505; EC 6.3.5.5): H0I88_RS01140 (WP_015423175.1, 380 aa)
  hydrogencarbonate + L-glutamine + 2 ATP + H2O = carbamoyl phosphate + L-glutamate + 2 ADP + phosphate + 2 H(+)
- CarB, Carbamoylphosphate synthase large subunit (COG0458; EC 6.3.5.5): H0I88_RS01160 (WP_015423176.1, 1103 aa)
  hydrogencarbonate + L-glutamine + 2 ATP + H2O = carbamoyl phosphate + L-glutamate + 2 ADP + phosphate + 2 H(+)
- ArgF, Ornithine carbamoyltransferase (COG0078; EC 2.1.3.3): H0I88_RS00950 (WP_015423151.1, 320 aa)
  carbamoyl phosphate + L-ornithine = L-citrulline + phosphate + H(+)
- ArgG, Argininosuccinate synthase (COG0137; EC 6.3.4.5): H0I88_RS04065 (WP_015423570.1, 413 aa)
  L-citrulline + L-aspartate + ATP = 2-(N(omega)-L-arginino)succinate + AMP + diphosphate + H(+)
- ArgH, Argininosuccinate lyase (COG0165; EC 4.3.2.1): H0I88_RS04805 (WP_015423651.1, 442 aa)
  2-(N(omega)-L-arginino)succinate = fumarate + L-arginine
Not found in this genome: ArgD (COG0160), ArgE (COG0624)
